Organism: Streptomyces melanosporofaciens. Proteins placed by automatic annotation (unreviewed entries).

Member: glycine hydroxymethyltransferase (EC 2.1.2.1). Genes: glyA (SAMN04490356_2818, A0A1H4PLE6), glyA (SAMN04490356_4803, A0A1H4TXR4), glyA (SAMN04490356_4937, A0A1H4U6B7), glyA (SAMN04490356_7995, A0A1H4ZRU1)
  (6R)-5,10-methylene-5,6,7,8-tetrahydrofolate + glycine + H2O = (6S)-5,6,7,8-tetrahydrofolate + L-serine [RHEA:15481]
Member: methylenetetrahydrofolate reductase (NADH) (EC 1.5.1.54); methylenetetrahydrofolate reductase [NAD(P)H] (EC 1.5.1.20). Genes: SAMN04490356_1521 (A0A1H4LV89)
  (6S)-5-methyl-5,6,7,8-tetrahydrofolate + NAD(+) = (6R)-5,10-methylene-5,6,7,8-tetrahydrofolate + NADH + H(+) [RHEA:19821]
Member: methenyltetrahydrofolate cyclohydrolase (EC 3.5.4.9); methylenetetrahydrofolate dehydrogenase (NADP(+)) (EC 1.5.1.5). Genes: folD (SAMN04490356_2837, A0A1H4PM40)
  (6R)-5,10-methenyltetrahydrofolate + H2O = (6R)-10-formyltetrahydrofolate + H(+) [RHEA:23700]
  (6R)-5,10-methylene-5,6,7,8-tetrahydrofolate + NADP(+) = (6R)-5,10-methenyltetrahydrofolate + NADPH [RHEA:22812]

Pathway: tetrahydrofolate interconversion (one-carbon metabolism) in Streptomyces melanosporofaciens.
